EMBL GEMs Mycobacterium flavescens M6: Murein Biosynthesis
Organism: Mycobacterium flavescens M6
9 reactions and 5 genes.
The model file names no subsystems; reactions are grouped by the subsystem or pathway that their identifiers have in BiGG, VMH, KEGG or MetaCyc, so a group may be only a fragment of its pathway.

- H2O + Two linked disacharide pentapeptide and tripeptide murein units (uncrosslinked, middle of chain) → D-Alanine + Two linked disacharide tetrapeptide and tripeptide murein units (uncrosslinked, middle of chain) in the periplasm. Murein D,D-carboxypeptidase (murein5p3p) (periplasm) (EC 3.4.16.4), encoded by WP_069415296.1.
- H2O + Two linked disacharide tetrapeptide and tripeptide murein units (uncrosslinked, middle of chain) → D-Alanine + Two linked disacharide tripeptide murein units (uncrosslinked, middle of chain) in the periplasm. Murein L,D-carboxypeptidase (murein4p3p) (periplasm) (EC 3.4.17.13), no gene assigned.
- 2 Undecaprenyl-diphospho-N-acetylmuramoyl-(N-acetylglucosamine)-L-ala-D-glu-meso-2,6-diaminopimeloyl-D-ala-D-ala [cytosol] → 2 H+ [cytosol] + 2 Undecaprenyl diphosphate [cytosol] + Two linked disacharide pentapeptide murein units (uncrosslinked, middle of chain) [periplasm]. Murein polymerizing transglycosylase, encoded by WP_084294050.1.
- Two linked disacharide pentapeptide murein units (uncrosslinked, middle of chain) → D-Alanine + Two disacharide linked murein units, pentapeptide crosslinked tetrapeptide (A2pm->D-ala) (middle of chain) in the periplasm. Murein crosslinking transpeptidase 1A:(A2pm->D-ala) (periplasm), encoded by WP_069411561.1 or WP_069415228.1 or WP_069415747.1.
- H2O + Two disacharide linked murein units, pentapeptide crosslinked tetrapeptide (A2pm->D-ala) (middle of chain) → D-Alanine + Two disacharide linked murein units, tetrapeptide corsslinked tetrapeptide (A2pm->D-ala) (middle of chain) in the periplasm. Murein D,D-carboxypeptidase (murein5px4p) (periplasm) (EC 3.4.16.4), encoded by WP_069415296.1.
- Two linked disacharide pentapeptide murein units (uncrosslinked, middle of chain) → D-Alanyl-D-alanine + Two disacharide linked murein units, pentapeptide corsslinked tripeptide (A2pm->A2pm) (middle of chain) in the periplasm. Murein crosslinking transpeptidase 1B:(A2pm->A2pm) (periplasm), encoded by WP_069415228.1 or WP_069415747.1.
- H2O + Two linked disacharide pentapeptide murein units (uncrosslinked, middle of chain) → D-Alanine + Two linked disacharide pentapeptide and tetrapeptide murein units (uncrosslinked, middle of chain) in the periplasm. Murein D,D-carboxypeptidase (murein5p5p) (periplasm) (EC 3.4.16.4), encoded by WP_069415296.1.
- H2O + Two linked disacharide pentapeptide and tetrapeptide murein units (uncrosslinked, middle of chain) → D-Alanine + Two linked disacharide tetrapeptide murein units (uncrosslinked, middle of chain) in the periplasm. Murein D,D-carboxypeptidase (murein5p4p) (periplasm) (EC 3.4.16.4), encoded by WP_069415296.1.
- H2O + Two linked disacharide tetrapeptide murein units (uncrosslinked, middle of chain) → D-Alanine + Two linked disacharide tetrapeptide and tripeptide murein units (uncrosslinked, middle of chain) in the periplasm. Murein L,D-carboxypeptidase (murein4p4p) (periplasm) (EC 3.4.17.13), no gene assigned.